lipid IVA biosynthesis

Organism: Eucalyptus grandis
Source: EgrandisCyc enzyme list, placed on PMN pathways by enzyme name (computationally predicted pathway/genome database)

Identifier: NAGLIPASYN-PWY
Synonyms: lipid-A-precursor biosynthesis (E. coli)
Pathway class: Lipid IVA Biosynthesis
Linked pathways: UDP-N-acetyl-α-D-glucosamine -> UDP-N-acetyl-D-glucosamine biosynthesis I; lipid IVA (E. coli) -> Kdo transfer to lipid IVA I; a (3R)-3-hydroxytetradecanoyl-[acp] -> palmitate biosynthesis II (bacteria and plants)
Evidence in the reference record: experimental

Summary (from the reference record of this pathway):
Lipid A is a major cell envelop component of Gram-negative bacteria. There is no evidence of existence of lipid A in plants. However many gene homologous of the pathway have been identified from the Arabidopsis genome. It suggests that plants may use a similar pathway in synthesizing structural-similar compounds.

Reaction steps:
1. UDP-N-acetyl-α-D-glucosamine + a (3R)-3-hydroxytetradecanoyl-[acp] => UDP-3-O-[(3R)-3-hydroxymyristoyl]-N-acetyl-α-D-glucosamine + a soluble [acyl-carrier protein] (EC 2.3.1.129; UDPNACETYLGLUCOSAMACYLTRANS-RXN)
   enzyme: UDP-N-acetylglucosamine acyltransferase, encoded by Eucgr.C00910
2. UDP-3-O-[(3R)-3-hydroxymyristoyl]-N-acetyl-α-D-glucosamine + H2O => UDP-3-O-[(3R)-3-hydroxymyristoyl]-α-D-glucosamine + acetate (EC 3.5.1.108; UDPACYLGLCNACDEACETYL-RXN)
   enzyme: UDP-3-O-acyl-N-acetylglucosamine deacetylase, encoded by Eucgr.B02675
3. a (3R)-3-hydroxytetradecanoyl-[acp] + UDP-3-O-[(3R)-3-hydroxymyristoyl]-α-D-glucosamine => UDP-2-N,3-O-bis[(3R)-3-hydroxytetradecanoyl]-α-D-glucosamine + a soluble [acyl-carrier protein] + H+ (EC 2.3.1.191; UDPHYDROXYMYRGLUCOSAMNACETYLTRANS-RXN)
   enzyme: UDP-3-O-(3-hydroxymyristoyl)glucosamine N-acyltransferase, encoded by Eucgr.D00832
4. H2O + UDP-2-N,3-O-bis[(3R)-3-hydroxytetradecanoyl]-α-D-glucosamine => 2 H+ + lipid X (E. coli) + UMP (EC 3.6.1.54; LIPIDXSYNTHESIS-RXN)
   no enzyme is linked to this step in the database
5. lipid X (E. coli) + UDP-2-N,3-O-bis[(3R)-3-hydroxytetradecanoyl]-α-D-glucosamine => lipid A disaccharide (E. coli) + UDP + H+ (EC 2.4.1.182; LIPIDADISACCHARIDESYNTH-RXN)
   enzyme: lipid A disaccharide synthase, encoded by Eucgr.K00731
6. lipid A disaccharide (E. coli) + ATP => lipid IVA (E. coli) + ADP + H+ (EC 2.7.1.130; TETRAACYLDISACC4KIN-RXN)
   enzyme: tetraacyldisaccharide 4'-kinase, encoded by Eucgr.F03478

Genes (5): Eucgr.C00910, Eucgr.B02675, Eucgr.D00832, Eucgr.K00731, Eucgr.F03478
